Pathway: Proteasome - Argiope bruennichi (wasp spider)
KEGG pathway abru03050
Organism: Argiope bruennichi (wasp spider) (Eukaryotes > Animals > other Arthropods > Chelicerates)
Projected from a reference pathway through KEGG orthologs, so not all of it need apply to this organism.
Class: Genetic Information Processing > Folding, sorting and degradation

The proteasome is a protein-destroying apparatus involved in many essential cellular functions, such as regulation of cell cycle, cell differentiation, signal transduction pathways, antigen processing for appropriate immune responses, stress signaling, inflammatory responses, and apoptosis. It is capable of degrading a variety of cellular proteins in a rapid and timely fashion and most substrate proteins are modified by ubiquitin before their degradation by the proteasome. The proteasome is a large protein complex consisting of a proteolytic core called the 20S particle and ancillary factors that regulate its activity in various ways. The most common form is the 26S proteasome containing one 20S core particle and two 19S regulatory particles that enable the proteasome to degrade ubiquitinated proteins by an ATP-dependent mechanism. Another form is the immunoproteasome containing two 11S regulatory particles, PA28 alpha and PA28 beta, which are induced by interferon gamma under the conditions of intensified immune response. Other regulatory particles include PA28 gamma and PA200. Although PA28 gamma also belongs to a family of activators of the 20S proteasome, it is localized within the nucleus and forms a homoheptamer. PA28 gamma has been implicated in the regulation of cell cycle progression and apoptosis. PA200 has been identified as a large nuclear protein that stimulates proteasomal hydrolysis of peptides.

Genes:
  Rpn3 (129963515): 26S proteasome non-ATPase regulatory subunit 3-like [K03033]
  129981357: 26S proteasome non-ATPase regulatory subunit 9-like [K06693]
  Rpn5 (129961859): 26S proteasome non-ATPase regulatory subunit 12-like [K03035]
  Rpn6 (129954982): 26S proteasome non-ATPase regulatory subunit 11-like [K03036]
  129961709: 26S proteasome non-ATPase regulatory subunit 11-like [K03036]
  Rpn7 (129964373): 26S proteasome non-ATPase regulatory subunit 6-like [K03037]
  Rpn8 (129984445): 26S proteasome non-ATPase regulatory subunit 7-like [K03038]
  Rpn9 (129957390): 26S proteasome non-ATPase regulatory subunit 13-like [K03039]
  Rpn11 (129975688): 26S proteasome non-ATPase regulatory subunit 14 [K03030]
  Rpn12 (129962507): 26S proteasome non-ATPase regulatory subunit 8-like [K03031]
  Sem1 (129961583): 26S proteasome complex subunit SEM1-like [K10881]
  Rpn10 (129987858): 26S proteasome non-ATPase regulatory subunit 4-like [K03029]
  Rpn1 (129983713): 26S proteasome non-ATPase regulatory subunit 2-like [K03028]
  Rpn2 (129966826): 26S proteasome non-ATPase regulatory subunit 1-like [K03032]
  129980629: proteasomal ubiquitin receptor ADRM1-A-like [K06691]
  Rpt1 (129972506): 26S proteasome regulatory subunit 7 [K03061]
  Rpt2 (129957280): 26S proteasome regulatory subunit 4 [K03062]
  Rpt6 (129981315): 26S proteasome regulatory subunit 8 [K03066]
  Rpt4 (129962500): 26S proteasome regulatory subunit 10B [K03064]
  Rpt5 (129961688): 26S proteasome regulatory subunit 6A-B [K03065]
  Rpt3 (129966977): 26S proteasome regulatory subunit 6B [K03063]
  REG (129981262): proteasome activator complex subunit 3-like isoform X1 [K06698]
  129975109: proteasome activator complex subunit 4-like [K06699]
  129957138: proteasome subunit alpha type-6-like [K02730; EC 3.4.25.1]
  Prosalpha2 (129975693): proteasome subunit alpha type-2-like [K02726; EC 3.4.25.1]
  Prosalpha3 (129969431): proteasome subunit alpha type-4-like [K02728; EC 3.4.25.1]
  129976214: proteasome subunit alpha type-7-like [K02731; EC 3.4.25.1]
  129981294: proteasome subunit alpha type-7-like [K02731; EC 3.4.25.1]
  Prosalpha5 (129963418): proteasome subunit alpha type-5-like [K02729; EC 3.4.25.1]
  129971587: proteasome subunit alpha type-1-like [K02725; EC 3.4.25.1]
  129966483: proteasome subunit alpha type-3-like [K02727; EC 3.4.25.1]
  Prosalpha7 (129966769): proteasome subunit alpha type-3-like [K02727; EC 3.4.25.1]
  Prosbeta1 (129984133): proteasome subunit beta type-6-like [K02738; EC 3.4.25.1]
  Prosbeta2 (129963370): proteasome subunit beta type-7-like [K02739; EC 3.4.25.1]
  Prosbeta3 (129981202): proteasome subunit beta type-3-like [K02735; EC 3.4.25.1]
  129962713: proteasome subunit beta type-2-like [K02734; EC 3.4.25.1]
  Prosbeta5 (129963318): proteasome subunit beta type-5-like [K02737; EC 3.4.25.1]
  Prosbeta6 (129980868): proteasome subunit beta type-1-like [K02732; EC 3.4.25.1]
  Prosbeta7 (129961643): proteasome subunit beta type-4-like [K02736; EC 3.4.25.1]
  PI31 (129962709): proteasome inhibitor PI31 subunit-like [K06700]
  Pomp (129963490): proteasome maturation protein-like [K11599]
